Organism: [Anoxybacillus] calidus. Proteins placed by automatic annotation (unreviewed entries).

Member: glycerol-3-phosphate dehydrogenase [NAD(P)(+)] (EC 1.1.1.94); glycerol-3-phosphate dehydrogenase (NAD(+)) (EC 1.1.1.8). Genes: gpsA (HNQ85_000422, A0A7V9YXB4)
  sn-glycerol 3-phosphate + NAD(+) = dihydroxyacetone phosphate + NADH + H(+) [RHEA:11092]
  sn-glycerol 3-phosphate + NADP(+) = dihydroxyacetone phosphate + NADPH + H(+) [RHEA:11096]
Member: heptaprenylglyceryl phosphate synthase (EC 2.5.1.n9). Genes: pcrB (HNQ85_002780, A0A7W0BXW6)
  sn-glycerol 1-phosphate + all-trans-heptaprenyl diphosphate = 3-heptaprenyl-sn-glycero-1-phosphate + diphosphate [RHEA:33495]

Pathway: glycerophospholipid metabolism (membrane lipid metabolism) in [Anoxybacillus] calidus.
